Na+-translocating Fd:NADH oxidoreductase in Oryzomicrobium terrae TPP412

Genome GCF_008274805.1 (Betaproteobacteria); 6 of 6 orthologous groups present.

- RnfA, Na+-translocating ferredoxin:NAD+ oxidoreductase RNF, RnfA subunit (COG4657; EC 7.2.1.2): OTERR_RS09910 (WP_054621391.1, 194 aa)
- RnfB, Na+-translocating ferredoxin:NAD+ oxidoreductase RNF, RnfB subunit (COG2878; EC 7.2.1.2): OTERR_RS09915 (WP_054621392.1, 196 aa)
- RnfC, Na+-translocating ferredoxin:NAD+ oxidoreductase  RNF, RnfC subunit (COG4656; EC 7.2.1.2): OTERR_RS09920 (WP_149426506.1, 651 aa)
- RnfD, Na+-translocating ferredoxin:NAD+ oxidoreductase  RNF, RnfD subunit (COG4658; EC 7.2.1.2): OTERR_RS09925 (WP_149425649.1, 347 aa)
- RnfE, Na+-translocating ferredoxin:NAD+ oxidoreductase  RNF, RnfE subunit (COG4660; EC 7.2.1.2): OTERR_RS09935 (WP_149425650.1, 229 aa)
- RnfG, Na+-translocating ferredoxin:NAD+ oxidoreductase RNF, RnfG subunit (COG4659; EC 7.2.1.2): OTERR_RS09930 (WP_149426507.1, 213 aa)
